Target: Egfl8
Organism: Mus musculus (translated from human by orthology)
Evidence: text mining, prediction, high-throughput screens or automatic expansion of pathway diagrams; not curated as such by hand
Identifier: Q6GUQ1
Protein name: Epidermal growth factor-like protein 8

Text-mined or predicted regulation:
Transcription factors without a cited paper, each regulates transcription of Egfl8: Ctcf, Egr1 [PAZAR, DoRothEA confidence D]